Aminosugar metabolism in Yersinia pseudotuberculosis IP 31758
Subsystem of AGORA2 Yersinia pseudotuberculosis IP 31758, a genome-scale metabolic model of Yersinia pseudotuberculosis IP 31758, version 2.01. It holds 17 reactions and 30 genes.

reaction | equation | compartment | EC | gene rule | PMID
N-Acetylneuraminate lyase | N-acetylneuraminate → N-acetyl-D-mannosamine + Pyruvate | cytosol | 4.1.3.3 | (EL213_RS06295 or YPSIP31758_RS07810) or (EL213_RS06295 or YPSIP31758_RS07810) | -
N-Acetyl-D-Mannosamine Kinase | N-acetyl-D-mannosamine + ATP → N-acetyl-D-mannosamine 6-phosphate(2-) + ADP + H+ | cytosol | 2.7.1.60 | WP_011192747.1 or YPSIP31758_RS07820 or EL213_RS06310 | -
N-acetylmannosamine 6-phosphate epimerase | N-acetyl-D-mannosamine 6-phosphate(2-) ⇌ N-acetyl-D-glucosamine 6-phosphate(2-) | cytosol | 5.1.3.9 | YPSIP31758_RS07815 or WP_071838951.1 | -
Phosphoacetylglucosamine Mutase | N-acetyl-D-glucosamine 6-phosphate(2-) ⇌ N-Acetyl-D-glucosamine 1-phosphate | cytosol | 5.4.2.3 | deoB or YPSIP31758_RS18805 | -
UDP-N-Acetylglucosamine Diphosphorylase | N-Acetyl-D-glucosamine 1-phosphate + H+ + UTP → Diphosphate + UDP-N-acetyl-alpha-D-glucosamine(2-) | cytosol | 2.7.7.23 | 349747.9.4746_5_4.peg | -
UDP-N-acetylglucosamine 2-epimerase | UDP-N-acetyl-alpha-D-glucosamine(2-) ⇌ UDP-N-acetyl-D-mannosamine | cytosol | 5.1.3.14 | YPSIP31758_RS02260 or wecB | -
UDP-N-acetyl-D-mannosamine oxidoreductase | H2O + 2 NAD+ + UDP-N-acetyl-D-mannosamine → 3 H+ + 2 NADH + UDP-N-acetyl-D-mannosaminouronate | cytosol | 1.1.1.336 | YPSIP31758_RS02265 or WP_002211985.1 | -
UDP-N-acetyl-D-glucosamine 2-epimerase (Hydrolysis) | H2O + UDP-N-acetyl-alpha-D-glucosamine(2-) ⇌ N-acetyl-D-mannosamine + H+ + UDP | cytosol | 3.2.1.183, 5.1.3.14, 5.1.3.7 | YPSIP31758_RS02260 or wecB | -
UDP-N-Acetylglucosamine 4-Epimerase | UDP-N-acetyl-alpha-D-glucosamine(2-) ⇌ UDP-N-acetyl-D-galactosamine(2-) | cytosol | 5.1.3.7 | YPSIP31758_RS15540 or (YPSIP31758_RS15540 or WP_002230680.1) | -
UDP-N-acetylglucosamine acyltransferase | (R)-3-Hydroxytetradecanoyl-[acyl-carrier protein] + UDP-N-acetyl-alpha-D-glucosamine(2-) ⇌ acyl carrier protein + UDP-3-O-(3-hydroxytetradecanoyl)-N-acetylglucosamine | cytosol | 2.3.1.129 | YPSIP31758_RS06490 or lpxA | -
UDP-N-acetylglucosamine 1-carboxyvinyltransferase (EC 2.5.1.7) | Phosphoenolpyruvate + UDP-N-acetyl-alpha-D-glucosamine(2-) ⇌ phosphate + UDP-N-acetyl-3-O-(1-carboxyvinyl)-D-glucosamine | cytosol | 2.5.1.7 | YPSIP31758_RS03605 or murA | -
N-Acetylglucosamine-6-Phosphate Deacetylase | N-acetyl-D-glucosamine 6-phosphate(2-) + H2O → Acetate + D-Glucosamine 6-phosphate | cytosol | 3.5.1.25 | WP_012104705.1 or YPSIP31758_RS15840 or WP_012105503.1 | -
Glucosamine-6-Phosphate Deaminase | D-Glucosamine 6-phosphate + H2O → D-Fructose 6-phosphate + Ammonium | cytosol | 3.5.99.6 | WP_012105502.1 or YPSIP31758_RS15835 | -
Glutamine-Fructose-6-Phosphate Transaminase | D-Fructose 6-phosphate + L-glutamine → D-Glucosamine 6-phosphate + L-glutamate | cytosol | 2.6.1.16 | 349747.9.4745.peg | -
Hexosaminidase | N,N-diacetylchitobiose + H2O ⇌ 2 N-acetyl-D-glucosamine | cytosol | 3.2.1.52 | YPSIP31758_RS15815 | -
CDPglucose 4,6-hydro-lyase | CDPglucose → CDP-4-dehydro-6-deoxy-D-glucose + H2O | cytosol | 4.2.1.45 | YPSIP31758_RS16600 or (YPSIP31758_RS21860 or hutU) | -
UDPglucosamine 4-epimerase | UDP-glucosamine ⇌ UDP-galactosamine | cytosol | - | YPSIP31758_RS15540 or WP_002230680.1 | -

Genes: deoB, YPSIP31758_RS18805, EL213_RS06295, YPSIP31758_RS07810, WP_012104705.1, YPSIP31758_RS15840, WP_012105503.1, YPSIP31758_RS15815, YPSIP31758_RS07815, WP_071838951.1, WP_011192747.1, YPSIP31758_RS07820, EL213_RS06310, YPSIP31758_RS16600, YPSIP31758_RS21860, hutU, YPSIP31758_RS15540, WP_002230680.1, WP_012105502.1, YPSIP31758_RS15835, 349747.9.4745.peg, YPSIP31758_RS02265, WP_002211985.1, YPSIP31758_RS02260, wecB, YPSIP31758_RS06490, lpxA, YPSIP31758_RS03605, murA, 349747.9.4746_5_4.peg